Organism: Cenchrus purpureus
Source: MapMan bin assignment (PLAZA 5.0)

Genes assigned to this bin (35):
GWHGAORA064179, GWHGAORA044288, GWHGAORA055975, GWHGAORA010974, GWHGAORA035435, GWHGAORA006008, GWHGAORA024960, GWHGAORA044873, GWHGAORA024952, GWHGAORA003119, GWHGAORA011347, GWHGAORA040776, GWHGAORA042818, GWHGAORA040100, GWHGAORA049879, GWHGAORA013955, GWHGAORA032101, GWHGAORA065077, GWHGAORA027548, GWHGAORA045558, GWHGAORA005887, GWHGAORA011162, GWHGAORA038534, GWHGAORA038816, GWHGAORA063727,
GWHGAORA003867, GWHGAORA020802, GWHGAORA038065, GWHGAORA005354, GWHGAORA031531, GWHGAORA060388, GWHGAORA015579, GWHGAORA030802, GWHGAORA003564, GWHGAORA005362

MapMan bin: RNA biosynthesis > transcriptional regulation > transcription factor (TUB)
Identifier: 15.5.21
Parent bin: RNA biosynthesis > transcriptional regulation
